Monobactam biosynthesis - Pseudomonas phenolilytica
KEGG pathway pphn00261
Organism: Pseudomonas phenolilytica (Prokaryotes > Bacteria > other Gammaproteobacteria > Pseudomonas)
Genes are placed on KEGG's reference pathway by orthology. The organism may not use every step.
Class: Metabolism > Biosynthesis of other secondary metabolites

Reactions
  L-Aspartate => 4-Phospho-L-aspartate. ATP + L-Aspartate <=> ADP + 4-Phospho-L-aspartate (R00480, EC 2.7.2.4). Catalysed by aspartate kinase: HU825_00150, HU825_06080.
  Sulfate => Adenylyl sulfate. ATP + Sulfate <=> Diphosphate + Adenylyl sulfate (R00529, EC 2.7.7.4). Catalysed by bifunctional enzyme CysN/CysC: cysN (HU825_09270); sulfate adenylyltransferase subunit 2: cysD (HU825_09265).
  Pyruvate + L-Aspartate 4-semialdehyde => (2S,4S)-4-Hydroxy-2,3,4,5-tetrahydrodipicolinate. L-Aspartate 4-semialdehyde + Pyruvate <=> (2S,4S)-4-Hydroxy-2,3,4,5-tetrahydrodipicolinate + H2O (R10147, EC 4.3.3.7). Catalysed by 4-hydroxy-tetrahydrodipicolinate synthase: HU825_00525.
  (2S,4S)-4-Hydroxy-2,3,4,5-tetrahydrodipicolinate => 2,3,4,5-Tetrahydrodipicolinate. 2,3,4,5-Tetrahydrodipicolinate + NAD+ + H2O <=> (2S,4S)-4-Hydroxy-2,3,4,5-tetrahydrodipicolinate + NADH + H+ (R04198, EC 1.17.1.8). Catalysed by 4-hydroxy-tetrahydrodipicolinate reductase: dapB (HU825_01685).
  (2S,4S)-4-Hydroxy-2,3,4,5-tetrahydrodipicolinate => 2,3,4,5-Tetrahydrodipicolinate. 2,3,4,5-Tetrahydrodipicolinate + NADP+ + H2O <=> (2S,4S)-4-Hydroxy-2,3,4,5-tetrahydrodipicolinate + NADPH + H+ (R04199, EC 1.17.1.8). Catalysed by 4-hydroxy-tetrahydrodipicolinate reductase: dapB.

Other genes on the map
  asd (HU825_13335): aspartate-semialdehyde dehydrogenase [K00133; EC 1.2.1.11]
